# External stimuli response > pathogen > defense mechanisms > systemic acquired resistance (SAR) > NPR1-interactive transcription factor (TGA)

Organism: Manihot esculenta
Source: MapMan bin assignment (MapMan store resource 540)

Genes assigned to this bin (5):
- LOC110613172 (transcription factor TGA6)
- LOC110618062 (transcription factor TGA2.3)
- LOC110622633 (transcription factor TGA2.3)
- LOC110625926 (transcription factor TGA6)
- LOC110631121 (transcription factor TGA2.3)

Identifier: 26.9.3.1.2
Parent bin: External stimuli response > pathogen > defense mechanisms > systemic acquired resistance (SAR)
